# Protein biosynthesis > organelle machinery > mitochondrial ribosome > small ribosomal subunit proteome > component mtRPS13 or psRPS13

Organism: Vaccinium macrocarpon
Source: MapMan bin assignment (PLAZA 5.0)

Genes assigned to this bin (2):
- vmacro00798
- vmacro21512

Identifier: 17.7.1.2.11
Parent bin: Protein biosynthesis > organelle machinery > mitochondrial ribosome > small ribosomal subunit proteome
